Organism: Winslowiella iniecta. Proteins placed by automatic annotation (unreviewed entries).

Sub-pathway: XMP from xanthine
Step 1 of 1: xanthine phosphoribosyltransferase (EC 2.4.2.22); hypoxanthine phosphoribosyltransferase (EC 2.4.2.8). Genes: gpt (NG42_12145, A0A0L7T2N7)
  XMP + diphosphate = xanthine + 5-phospho-alpha-D-ribose 1-diphosphate [RHEA:10800]
  GMP + diphosphate = guanine + 5-phospho-alpha-D-ribose 1-diphosphate [RHEA:25424]
  IMP + diphosphate = hypoxanthine + 5-phospho-alpha-D-ribose 1-diphosphate [RHEA:17973]

Pathway: XMP biosynthesis via salvage pathway (purine metabolism) in Winslowiella iniecta.
